# Nonribosomal peptide structures - Cupriavidus basilensis
KEGG pathway cbw01054
Organism: Cupriavidus basilensis (Prokaryotes > Bacteria > Betaproteobacteria > Cupriavidus)
Derived from the reference map by orthology, which does not show that the pathway is active here.
Class: Metabolism > Metabolism of terpenoids and polyketides

Genes
* RR42_s0403: Aspartate racemase [K01779; EC 5.1.1.13]
* RR42_s1838: Aspartate racemase [K01779; EC 5.1.1.13]
